L-phenylalanine biosynthesis in Chlorobium ferrooxidans DSM 13031

Class: Amino-acid biosynthesis. Proteins placed by automatic annotation (unreviewed entries).

Sub-pathway: phenylpyruvate from prephenate
Step 1 of 1: prephenate dehydratase (EC 4.2.1.51). Genes: pheA (CferDRAFT_1748, Q0YU13)
  prephenate + H(+) = 3-phenylpyruvate + CO2 + H2O [RHEA:21648]
